Pathway: Histidine metabolism - Burkholderia sp. YI23
KEGG pathway byi00340
Organism: Burkholderia sp. YI23 (Prokaryotes > Bacteria > Betaproteobacteria > Burkholderia)
The steps and any description are KEGG's general ones. This genome's genes are matched to them by orthology.
Class: Metabolism > Amino acid metabolism

## Histidine biosynthesis, PRPP => histidine (module M00026, complete in this genome)
(1) 5-Phospho-alpha-D-ribose 1-diphosphate <=> 1-(5-Phospho-D-ribosyl)-ATP. 1-(5-Phospho-D-ribosyl)-ATP + Diphosphate <=> ATP + 5-Phospho-alpha-D-ribose 1-diphosphate (R01071, EC 2.4.2.17). Catalysed by ATP phosphoribosyltransferase: BYI23_A023730; ATP phosphoribosyltransferase regulatory subunit: BYI23_A015360.
(2) 1-(5-Phospho-D-ribosyl)-ATP => Phosphoribosyl-AMP. 1-(5-Phospho-D-ribosyl)-ATP + H2O <=> Phosphoribosyl-AMP + Diphosphate (R04035, EC 3.6.1.31). Catalysed by phosphoribosyl-ATP pyrophosphohydrolase: BYI23_A023640.
(3) Phosphoribosyl-AMP => 5-(5-Phospho-D-ribosylaminoformimino)-1-(5-phosphoribosyl)-imidazole-4-carboxamide. Phosphoribosyl-AMP + H2O <=> 5-(5-Phospho-D-ribosylaminoformimino)-1-(5-phosphoribosyl)-imidazole-4-carboxamide (R04037, EC 3.5.4.19). Catalysed by phosphoribosyl-AMP cyclohydrolase: BYI23_A023650.
(4) 5-(5-Phospho-D-ribosylaminoformimino)-1-(5-phosphoribosyl)-imidazole-4-carboxamide <=> N-(5'-Phospho-D-1'-ribulosylformimino)-5-amino-1-(5''-phospho-D-ribosyl)-4-imidazolecarboxamide (R04640, EC 5.3.1.16). Catalysed by phosphoribosylformimino-5-aminoimidazole carboxamide ribotide isomerase: BYI23_B014240, BYI23_A023670.
(5) N-(5'-Phospho-D-1'-ribulosylformimino)-5-amino-1-(5''-phospho-D-ribosyl)-4-imidazolecarboxamide => D-erythro-1-(Imidazol-4-yl)glycerol 3-phosphate. N-(5'-Phospho-D-1'-ribulosylformimino)-5-amino-1-(5''-phospho-D-ribosyl)-4-imidazolecarboxamide + L-Glutamine <=> D-erythro-1-(Imidazol-4-yl)glycerol 3-phosphate + 1-(5'-Phosphoribosyl)-5-amino-4-imidazolecarboxamide + L-Glutamate (R04558, EC 4.3.2.10). Catalysed by imidazole glycerol-phosphate synthase subunit HisF: hisF (BYI23_A023660); imidazole glycerol-phosphate synthase subunit HisH: BYI23_A023680.
(6) D-erythro-1-(Imidazol-4-yl)glycerol 3-phosphate => 3-(Imidazol-4-yl)-2-oxopropyl phosphate. D-erythro-1-(Imidazol-4-yl)glycerol 3-phosphate <=> 3-(Imidazol-4-yl)-2-oxopropyl phosphate + H2O (R03457, EC 4.2.1.19). Catalysed by imidazoleglycerol-phosphate dehydratase: BYI23_A023700.
(7) 3-(Imidazol-4-yl)-2-oxopropyl phosphate <=> L-Histidinol phosphate. L-Histidinol phosphate + 2-Oxoglutarate <=> 3-(Imidazol-4-yl)-2-oxopropyl phosphate + L-Glutamate (R03243, EC 2.6.1.9). Catalysed by histidinol-phosphate aminotransferase: BYI23_A002450, BYI23_D004760, BYI23_A023710.
(8) L-Histidinol phosphate => L-Histidinol. Reaction R03013. No gene is listed for this step.
(9) L-Histidinol => L-Histidinal. L-Histidinol + NAD+ <=> L-Histidinal + NADH + H+ (R03012, EC 1.1.1.23). Catalysed by histidinol dehydrogenase: BYI23_A023720.
(10) L-Histidinal => L-Histidine. L-Histidinal + H2O + NAD+ <=> L-Histidine + NADH + H+ (R01163, EC 1.1.1.23). Catalysed by histidinol dehydrogenase: BYI23_A023720.

## Histidine degradation, histidine => N-formiminoglutamate => glutamate (module M00045, complete in this genome)
(1) L-Histidine => Urocanate. L-Histidine <=> Urocanate + Ammonia (R01168, EC 4.3.1.3). Catalysed by histidine ammonia-lyase: BYI23_B009090.
(2) Urocanate => 4-Imidazolone-5-propanoate. 4-Imidazolone-5-propanoate <=> Urocanate + H2O (R02914, EC 4.2.1.49). Catalysed by urocanate hydratase: BYI23_B009280.
(3) 4-Imidazolone-5-propanoate => N-Formimino-L-glutamate. 4-Imidazolone-5-propanoate + H2O <=> N-Formimino-L-glutamate (R02288, EC 3.5.2.7). Catalysed by imidazolonepropionase: BYI23_B009270.
(4) N-Formimino-L-glutamate => N-Formyl-L-glutamate. N-Formimino-L-glutamate + H2O <=> N-Formyl-L-glutamate + Ammonia (R02286, EC 3.5.3.13). Catalysed by formimidoylglutamate deiminase: BYI23_B009060.
(5) N-Formyl-L-glutamate => L-Glutamate. N-Formyl-L-glutamate + H2O <=> Formate + L-Glutamate (R00525, EC 3.5.1.68). Catalysed by N-formylglutamate deformylase: BYI23_B009050, BYI23_C011210, BYI23_C011250.

## Further reactions
* L-Histidine => Hercynine. L-Histidine + 3 S-Adenosyl-L-methionine + H+ <=> Hercynine + 3 S-Adenosyl-L-homocysteine (R01169, EC 2.1.1.44). Catalysed by L-histidine Nalpha-methyltransferase: BYI23_B013950.
* Imidazole-4-acetaldehyde => Imidazole-4-acetate. Imidazole-4-acetaldehyde + NAD+ + H2O <=> Imidazole-4-acetate + NADH + H+ (R04065, EC 1.2.1.3). Catalysed by aldehyde dehydrogenase (NAD+): BYI23_B010500, BYI23_A020160, BYI23_C009740, BYI23_C012780, BYI23_C009260, BYI23_C012180, BYI23_C010710, BYI23_D005810, badh (BYI23_B006120), BYI23_E003810.

## Modules complete in this genome
* Histidine biosynthesis, PRPP => histidine (M00026)
* Histidine degradation, histidine => N-formiminoglutamate => glutamate (M00045)
